One subsystem of Corynebacterium-Pseudopelargi (paromita98/RECONSTRUCTION-OF-GENOME-SCALE-METABOLIC-MODEL), a genome-scale metabolic model of Corynebacterium pseudopelargi: 9 reactions and 2 genes.

1. UDP-N-acetyl-D-glucosamine 4-epimerase, EC 5.1.3.2
   UDP-N-acetylglucosamine ⇌ UDP-N-acetyl-D-galactosamine  (cytosol)
   Genes: NZ_CP033898_1_1038029_1037088

2. ATP:D-galactose 1-phosphotransferase, EC 2.7.1.6
   ATP + Galactose → H+ + ADP + D-Galactose 1-phosphate  (cytosol)

3. UTP:alpha-D-galactose-1-phosphate uridylyltransferase, EC 2.7.7.64, 2.7.7.10
   UTP + D-Galactose 1-phosphate ⇌ PPi + UDP-galactose  (cytosol)
   Genes: NZ_CP033898_1_1491303_1490218

4. UDPglucose 4-epimerase, EC 5.1.3.2
   UDP-glucose ⇌ UDP-galactose  (cytosol)
   Genes: NZ_CP033898_1_1038029_1037088

5. UDPglucose:alpha-D-galactose-1-phosphate uridylyltransferase, EC 2.7.7.12
   UDP-glucose + D-Galactose 1-phosphate ⇌ Glucose-1-phosphate + UDP-galactose  (cytosol)

6. UTP:alpha-D-glucose-1-phosphate uridylyltransferase, EC 2.7.7.64, 2.7.7.9
   UTP + Glucose-1-phosphate ⇌ PPi + UDP-glucose  (cytosol)

7. dTDPglucose 4-epimerase, EC 5.1.3.2
   dTDPglucose ⇌ dTDP-galactose  (cytosol)
   Genes: NZ_CP033898_1_1038029_1037088

8. ATP:D-galactose 1-phosphotransferase, EC 2.7.1.6
   ATP + beta D-Galactose → H+ + ADP + D-Galactose 1-phosphate  (cytosol)

9. ATP:D-galactose 1-phosphotransferase, EC 2.7.1.6
   ATP + alpha-D-Galactose → H+ + ADP + D-Galactose 1-phosphate  (cytosol)

Genes: NZ_CP033898_1_1038029_1037088, NZ_CP033898_1_1491303_1490218

Subsystem: stachyose degradation